L-methionine biosynthesis via salvage pathway in Hallella mizrahii

Class: Amino-acid biosynthesis. Proteins placed by automatic annotation (unreviewed entries).

Other members. Genes: FYJ73_04030 (A0A7K0KDC3)
